# Valine, leucine and isoleucine biosynthesis - Aristophania vespae
KEGG pathway bomb00290
Organism: Aristophania vespae (Prokaryotes > Bacteria > Alphaproteobacteria > Aristophania)
Projected from a reference pathway through KEGG orthologs, so not all of it need apply to this organism.
Class: Metabolism > Amino acid metabolism

Leucine biosynthesis, 2-oxoisovalerate => 2-oxoisocaproate (module M00432, complete in this genome)
1. 3-Methyl-2-oxobutanoic acid + Acetyl-CoA => alpha-Isopropylmalate. alpha-Isopropylmalate + CoA <=> Acetyl-CoA + 3-Methyl-2-oxobutanoic acid + H2O (R01213, EC 2.3.3.13). Catalysed by 2-isopropylmalate synthase: GT348_02425.
2. alpha-Isopropylmalate <=> (2R,3S)-3-Isopropylmalate. alpha-Isopropylmalate <=> 2-Isopropylmaleate + H2O (R03968, EC 4.2.1.33). Catalysed by 3-isopropylmalate/(R)-2-methylmalate dehydratase large subunit: leuC (GT348_05480); 3-isopropylmalate/(R)-2-methylmalate dehydratase small subunit: leuD (GT348_05475). Then: (2R,3S)-3-Isopropylmalate <=> 2-Isopropylmaleate + H2O (R04001, EC 4.2.1.33). Catalysed by 3-isopropylmalate/(R)-2-methylmalate dehydratase large subunit: leuC; 3-isopropylmalate/(R)-2-methylmalate dehydratase small subunit: leuD.
3. (2R,3S)-3-Isopropylmalate => 4-Methyl-2-oxopentanoate. (2R,3S)-3-Isopropylmalate + NAD+ <=> (2S)-2-Isopropyl-3-oxosuccinate + NADH + H+ (R04426, EC 1.1.1.85). Catalysed by 3-isopropylmalate dehydrogenase: leuB (GT348_05470). Then: 4-Methyl-2-oxopentanoate + CO2 <=> (2S)-2-Isopropyl-3-oxosuccinate (R01652). Non-enzymatic.

Valine/isoleucine biosynthesis, pyruvate => valine / 2-oxobutanoate => isoleucine (module M00019, partly present)
1. Pyruvate => (S)-2-Acetolactate. (S)-2-Acetolactate + CO2 <=> 2 Pyruvate (R00226, EC 2.2.1.6). Catalysed by acetolactate synthase I/II/III large subunit: alsS (GT348_05215).
2. (S)-2-Acetolactate <=> 3-Hydroxy-3-methyl-2-oxobutanoic acid (R05071, EC 1.1.1.86). Catalysed by ketol-acid reductoisomerase: ilvC (GT348_08575).
3. 3-Hydroxy-3-methyl-2-oxobutanoic acid <=> (R)-2,3-Dihydroxy-3-methylbutanoate. (R)-2,3-Dihydroxy-3-methylbutanoate + NADP+ <=> 3-Hydroxy-3-methyl-2-oxobutanoic acid + NADPH + H+ (R04440, EC 1.1.1.86). Catalysed by ketol-acid reductoisomerase: ilvC.
Alternative to steps 2-3: (S)-2-Acetolactate => (R)-2,3-Dihydroxy-3-methylbutanoate. (R)-2,3-Dihydroxy-3-methylbutanoate + NADP+ <=> (S)-2-Acetolactate + NADPH + H+ (R04439, EC 1.1.1.86). Catalysed by ketol-acid reductoisomerase: ilvC.
4. (R)-2,3-Dihydroxy-3-methylbutanoate => 3-Methyl-2-oxobutanoic acid. (R)-2,3-Dihydroxy-3-methylbutanoate <=> 3-Methyl-2-oxobutanoic acid + H2O (R04441, EC 4.2.1.9). Catalysed by dihydroxy-acid dehydratase: ilvD (GT348_04145).
5. 3-Methyl-2-oxobutanoic acid => L-Valine. L-Valine + 2-Oxoglutarate <=> 3-Methyl-2-oxobutanoic acid + L-Glutamate (R01214, EC 2.6.1.42). Catalysed by branched-chain amino acid aminotransferase: GT348_01215.
6. New starting compound: 2-Oxobutanoate => (S)-2-Aceto-2-hydroxybutanoate. Pyruvate + 2-Oxobutanoate <=> (S)-2-Aceto-2-hydroxybutanoate + CO2 (R08648, EC 2.2.1.6). Catalysed by acetolactate synthase I/II/III large subunit: alsS.
7. (S)-2-Aceto-2-hydroxybutanoate <=> (R)-3-Hydroxy-3-methyl-2-oxopentanoate (R05069, EC 1.1.1.86). Catalysed by ketol-acid reductoisomerase: ilvC.
8. (R)-3-Hydroxy-3-methyl-2-oxopentanoate <=> (R)-2,3-Dihydroxy-3-methylpentanoate. (R)-2,3-Dihydroxy-3-methylpentanoate + NADP+ <=> (R)-3-Hydroxy-3-methyl-2-oxopentanoate + NADPH + H+ (R05068, EC 1.1.1.86). Catalysed by ketol-acid reductoisomerase: ilvC.
9. (R)-2,3-Dihydroxy-3-methylpentanoate => (S)-3-Methyl-2-oxopentanoic acid. (R)-2,3-Dihydroxy-3-methylpentanoate <=> (S)-3-Methyl-2-oxopentanoic acid + H2O (R05070, EC 4.2.1.9). Catalysed by dihydroxy-acid dehydratase: ilvD.
10. (S)-3-Methyl-2-oxopentanoic acid => L-Isoleucine. L-Isoleucine + 2-Oxoglutarate <=> (S)-3-Methyl-2-oxopentanoic acid + L-Glutamate (R02199, EC 2.6.1.42). Catalysed by branched-chain amino acid aminotransferase: GT348_01215.

Isoleucine biosynthesis, pyruvate => 2-oxobutanoate (module M00535, partly present)
1. Pyruvate => (R)-2-Methylmalate. Reaction R07399. No gene is listed for this step.
2. (R)-2-Methylmalate => 2-Methylmaleate. (R)-2-Methylmalate <=> 2-Methylmaleate + H2O (R03896, EC 4.2.1.35). Catalysed by 3-isopropylmalate/(R)-2-methylmalate dehydratase large subunit: leuC; 3-isopropylmalate/(R)-2-methylmalate dehydratase small subunit: leuD.
3. 2-Methylmaleate => D-erythro-3-Methylmalate. 2-Methylmaleate + H2O <=> D-erythro-3-Methylmalate (R03898, EC 4.2.1.35). Catalysed by 3-isopropylmalate/(R)-2-methylmalate dehydratase large subunit: leuC; 3-isopropylmalate/(R)-2-methylmalate dehydratase small subunit: leuD.
4. D-erythro-3-Methylmalate => 2-Oxobutanoate. 2-Oxobutanoate + CO2 + NADH + H+ <=> D-erythro-3-Methylmalate + NAD+ (R00994, EC 1.1.1.85). Catalysed by 3-isopropylmalate dehydrogenase: leuB.

Further reactions
L-Threonine => 2-Oxobutanoate. L-Threonine <=> 2-Oxobutanoate + Ammonia (R00996, EC 4.3.1.19). Catalysed by threonine dehydratase: GT348_06020.
3-Methyl-2-oxobutanoic acid <=> L-Valine. L-Valine + Pyruvate <=> 3-Methyl-2-oxobutanoic acid + L-Alanine (R01215, EC 2.6.1.66). Catalysed by alanine-synthesizing transaminase: GT348_03395.
L-Leucine <=> 4-Methyl-2-oxopentanoate. L-Leucine + 2-Oxoglutarate <=> 4-Methyl-2-oxopentanoate + L-Glutamate (R01090, EC 2.6.1.42). Catalysed by branched-chain amino acid aminotransferase: GT348_01215.

Modules complete in this genome
Leucine biosynthesis, 2-oxoisovalerate => 2-oxoisocaproate (M00432)
